Organism: Cicer arietinum
Source: PlantRegMap
Method: promoter motif matches that lie in conserved elements or pass the FunTFBS conservation filter

Targets with a functional binding site (FunTFBS) (81):
LOC101508312, LOC101508232, LOC101515299, LOC101512719, LOC101512171, LOC101495370, LOC101502063, LOC101515337, LOC101497600, LOC105851333, LOC101496441, LOC101489899, LOC101511204, LOC101500606, LOC101495518, LOC101500615, LOC101495021, LOC101510314, LOC101493734, LOC101506715, LOC101503786, LOC101489766, LOC101499022, LOC101494468, LOC101500672,
LOC101506070, LOC101510827, LOC101501710, LOC101514145, LOC101514782, LOC101501545, LOC101499053, LOC101495115, LOC101502062, LOC101507868, LOC101497185, LOC101506770, LOC101508169, LOC101508293, LOC101515508, LOC101501114, LOC101507131, LOC101503060, LOC101488949, LOC101503126, LOC101510935, LOC101512959, LOC101490378, LOC101496721, LOC101498448,
LOC101496372, LOC101502893, LOC101506612, LOC101503178, LOC101491433, LOC101501954, LOC101501599, LOC101515042, LOC101502361, LOC101493015, LOC101514814, LOC101492325, LOC101511331, LOC101515021, LOC101515215, LOC101488690, LOC101508035, LOC101499563, LOC101503468, LOC101497531, LOC101506175, LOC101508472, LOC101508166, LOC101498999, LOC101507146,
LOC101498199, LOC101502388, LOC101509368, LOC101496336, LOC101505324, LOC101514826

Targets with a motif in a conserved element (253):
LOC101488241, LOC101488397, LOC101488617, LOC101488685, LOC101488871, LOC101488979, LOC101489040, LOC101489050, LOC101489148, LOC101489740, LOC101489799, LOC101489860, LOC101490049, LOC101490409, LOC101490458, LOC101490475, LOC101490492, LOC101490679, LOC101490704, LOC101490747, LOC101490850, LOC101490855, LOC101490999, LOC101491402, LOC101491441,
LOC101491471, LOC101491780, LOC101491954, LOC101492332, LOC101492423, LOC101492519, LOC101492630, LOC101492763, LOC101492874, LOC101492897, LOC101492902, LOC101492905, LOC101493011, LOC101493068, LOC101493343, LOC101493447, LOC101493733, LOC101493769, LOC101493836, LOC101494122, LOC101494238, LOC101494261, LOC101494313, LOC101494540, LOC101494557,
LOC101494711, LOC101494848, LOC101494880, LOC101495179, LOC101495205, LOC101495264, LOC101495539, LOC101495583, LOC101495682, LOC101495710, LOC101495726, LOC101495820, LOC101496521, LOC101496934, LOC101496968, LOC101497016, LOC101497019, LOC101497030, LOC101497219, LOC101497413, LOC101497601, LOC101497660, LOC101497688, LOC101497718, LOC101497757,
LOC101498126, LOC101498149, LOC101498221, LOC101498387, LOC101498412, LOC101498468, LOC101498615, LOC101498718, LOC101498775, LOC101498869, LOC101498879, LOC101499014, LOC101499425, LOC101499440, LOC101499495, LOC101499509, LOC101499602, LOC101499672, LOC101499843, LOC101499858, LOC101500220, LOC101500255, LOC101500575, LOC101500603, LOC101500609,
LOC101500623, LOC101500670, LOC101500679, LOC101501056, LOC101501101, LOC101501254, LOC101501257, LOC101501261, LOC101501662, LOC101501850, LOC101501939, LOC101502084, LOC101502096, LOC101502134, LOC101502292, LOC101502335, LOC101502781, LOC101502863, LOC101502936, LOC101502970, LOC101503040, LOC101503058, LOC101503116, LOC101503217, LOC101503333,
LOC101503414, LOC101503426, LOC101503430, LOC101503480, LOC101503601, LOC101503715, LOC101503745, LOC101503768, LOC101503951, LOC101503964, LOC101504139, LOC101504591, LOC101504815, LOC101504852, LOC101504978, LOC101504997, LOC101505048, LOC101505258, LOC101505296, LOC101505359, LOC101505417, LOC101505609, LOC101505726, LOC101505856, LOC101505883,
LOC101506101, LOC101506170, LOC101506238, LOC101506279, LOC101506400, LOC101506448, LOC101506615, LOC101506642, LOC101506903, LOC101506937, LOC101507002, LOC101507044, LOC101507073, LOC101507136, LOC101507312, LOC101507353, LOC101507531, LOC101507545, LOC101507561, LOC101507721, LOC101507735, LOC101507809, LOC101507928, LOC101507938, LOC101507968,
LOC101508096, LOC101508197, LOC101508282, LOC101508332, LOC101508350, LOC101508410, LOC101508550, LOC101508899, LOC101509067, LOC101509341, LOC101509587, LOC101509681, LOC101510008, LOC101510071, LOC101510118, LOC101510257, LOC101510263, LOC101510489, LOC101510610, LOC101510723, LOC101510787, LOC101510991, LOC101511064, LOC101511065, LOC101511292,
LOC101511328, LOC101511361, LOC101511386, LOC101511507, LOC101511580, LOC101511665, LOC101511954, LOC101512126, LOC101512183, LOC101512189, LOC101512366, LOC101512452, LOC101512693, LOC101512870, LOC101512973, LOC101513122, LOC101513177, LOC101513317, LOC101513433, LOC101513491, LOC101513524, LOC101513716, LOC101513822, LOC101513937, LOC101513945,
LOC101514129, LOC101514311, LOC101514316, LOC101514418, LOC101514557, LOC101514600, LOC101514775, LOC101514777, LOC101514784, LOC101514841, LOC101514850, LOC101515290, LOC101515364, LOC101515386, LOC101515506, LOC101515789, LOC105851060, LOC105851169, LOC105851270, LOC105851551, LOC105852074, LOC105852259, LOC105852661, LOC105852821, LOC105852954,
rps14, TRNAE-UUC, trnfM-CAU

Regulon: LOC101500390 targets
Product: dof zinc finger protein DOF1.7
